A KEGG organism pathway
Organism: Allomeiothermus silvanus (Prokaryotes > Bacteria > Deinococcota > Allomeiothermus)
Genes are placed on KEGG's reference pathway by orthology. The organism may not use every step.

Reactions
* 2-Oxo-2,3-dihydrofuran-5-acetate => 3-Oxoadipate. 2-Oxo-2,3-dihydrofuran-5-acetate + H2O <=> 3-Oxoadipate (R02991, EC 3.1.1.24). Catalysed by 3-oxoadipate enol-lactonase: Mesil_2328.
* Cyclohexane-1-carboxylate => trans-4-Hydroxycyclohexanecarboxylate. Cyclohexane-1-carboxylate + 2 Reduced ferredoxin + Oxygen + 2 H+ <=> trans-4-Hydroxycyclohexanecarboxylate + 2 Oxidized ferredoxin + H2O (R13327, EC 1.14.15.40). Catalysed by 3-phenylpropionate/trans-cinnamate dioxygenase ferredoxin reductase component: Mesil_2861.
* Catechol => 2-Hydroxymuconate semialdehyde. Catechol + Oxygen <=> 2-Hydroxymuconate semialdehyde (R00816, EC 1.13.11.2). Catalysed by catechol 2,3-dioxygenase: Mesil_1138.
* 3-Oxoadipyl-CoA => Succinyl-CoA + Acetyl-CoA. Succinyl-CoA + Acetyl-CoA <=> CoA + 3-Oxoadipyl-CoA (R00829, EC 2.3.1.16). Catalysed by acetyl-CoA acyltransferase: Mesil_1803.
* 2-Carboxy-2,5-dihydro-5-oxofuran-2-acetate <=> 2-Oxo-2,3-dihydrofuran-5-acetate. 2-Carboxy-2,5-dihydro-5-oxofuran-2-acetate <=> 2-Oxo-2,3-dihydrofuran-5-acetate + CO2 (R03470, EC 4.1.1.44). Catalysed by 4-carboxymuconolactone decarboxylase: Mesil_1069.
* 3-Hydroxypimeloyl-CoA => 3-Oxopimeloyl-CoA. 3-Hydroxypimeloyl-CoA + NAD+ <=> 3-Oxopimeloyl-CoA + NADH + H+ (R05305, EC 1.1.1.35). Catalysed by 3-hydroxyacyl-CoA dehydrogenase: Mesil_1798.
* 3-Oxopimeloyl-CoA => Glutaryl-CoA. 3-Oxopimeloyl-CoA + CoA <=> Glutaryl-CoA + Acetyl-CoA (R05586, EC 2.3.1.16). Catalysed by acetyl-CoA acyltransferase: Mesil_1803.
* Glutaryl-CoA => Crotonoyl-CoA. Glutaryl-CoA + Electron-transferring flavoprotein <=> Crotonoyl-CoA + Reduced electron-transferring flavoprotein + CO2 (R02488, EC 1.3.8.6). Catalysed by glutaryl-CoA dehydrogenase: Mesil_2522.
* Crotonoyl-CoA => (S)-3-Hydroxybutanoyl-CoA. (S)-3-Hydroxybutanoyl-CoA <=> Crotonoyl-CoA + H2O (R03026, EC 4.2.1.17). Catalysed by enoyl-CoA hydratase: Mesil_1709.
* (S)-3-Hydroxybutanoyl-CoA => Acetoacetyl-CoA. (S)-3-Hydroxybutanoyl-CoA + NADP+ <=> Acetoacetyl-CoA + NADPH + H+ (R01976, EC 1.1.1.157). Catalysed by 3-hydroxybutyryl-CoA dehydrogenase: Mesil_1466, Mesil_2315.
* Acetoacetyl-CoA => Acetyl-CoA. 2 Acetyl-CoA <=> CoA + Acetoacetyl-CoA (R00238, EC 2.3.1.16, 2.3.1.9). Catalysed by acetyl-CoA C-acetyltransferase: Mesil_1611; acetyl-CoA acyltransferase: Mesil_1803.
* 3-Sulfocatechol => 2-Hydroxymuconate. 3-Sulfocatechol + Oxygen + H2O <=> 2-Hydroxymuconate + Sulfite (R07795, EC 1.13.11.2). Catalysed by catechol 2,3-dioxygenase: Mesil_1138.

Compounds on the reference map, across all species
Pyruvate; Acetyl-CoA; Oxaloacetate; Acetaldehyde; Catechol; Succinyl-CoA; Phenol; 4-Hydroxybenzoate; Benzoate; 2,3-Dihydroxybenzoate; 3,4-Dihydroxybenzoate; Acetoacetyl-CoA; Benzoyl-CoA; Glutaryl-CoA; Hydroquinone; 3-Hydroxybenzoate; 2-Hydroxy-2,4-pentadienoate; 2,5-Dihydroxybenzoate; 2-Hydroxymuconate semialdehyde; 3-Oxoadipate; Crotonoyl-CoA; Pimeloyl-CoA; (S)-3-Hydroxybutanoyl-CoA; 3-Carboxy-cis,cis-muconate; 2-Carboxy-2,5-dihydro-5-oxofuran-2-acetate; Benzene; Resorcinol; 2-Maleylacetate; 3-Oxoadipyl-CoA; Glutaconyl-1-CoA; cis,cis-Muconate; 2-Hydroxymuconate; 4-Methoxybenzoate; Benzene-1,2,4-triol; 4-Hydroxybenzoyl-CoA; gamma-Oxalocrotonate; 2-Oxo-2,3-dihydrofuran-5-acetate; 4-Hydroxy-2-oxopentanoate; 2-Pyrone-4,6-dicarboxylate; 3-Hydroxy-cis,cis-muconate; 4-Oxocyclohexanecarboxylate; cis-1,2-Dihydrobenzene-1,2-diol; 4-Carboxy-4-hydroxy-2-oxoadipate; (1E,3E)-4-Hydroxybuta-1,3-diene-1,2,4-tricarboxylate; trans-4-Hydroxycyclohexanecarboxylate; (1E)-4-Oxobut-1-ene-1,2,4-tricarboxylate; 3-Carboxy-2-hydroxymuconate semialdehyde; 4-Carboxy-2-hydroxymuconate semialdehyde; 3-Carboxy-2,5-dihydro-5-oxofuran-2-acetate; 2-Hydroxy-2-hydropyrone-4,6-dicarboxylate; Parapyruvate; 4-Methylene-2-oxoglutarate; (1R,6S)-1,6-Dihydroxycyclohexa-2,4-diene-1-carboxylate; Cyclohexa-1,5-diene-1-carbonyl-CoA; 2-Aminobenzenesulfonate; 3-Sulfocatechol; 3-Hydroxypimeloyl-CoA; 3-Oxopimeloyl-CoA; 6-Carboxyhex-2-enoyl-CoA; 6-Hydroxycyclohex-1-ene-1-carbonyl-CoA; Cyclohexa-2,5-diene-1-carbonyl-CoA; Cyclohexa-1,4-diene-1-carbonyl-CoA; Cyclohex-1-ene-1-carbonyl-CoA; 2-Hydroxycyclohexane-1-carbonyl-CoA; 2-Oxocyclohexane-1-carbonyl-CoA; 6-Oxocyclohex-1-ene-1-carbonyl-CoA; Cyclohexane-1-carboxylate; Cyclohexane-1-carbonyl-CoA; 5-Carboxy-2-pentenoyl-CoA; (S)-5-Oxo-2,5-dihydrofuran-2-acetate; 3,4-Didehydroadipyl-CoA; 3,4-Didehydroadipyl-CoA semialdehyde; 2,3-Epoxy-2,3-dihydrobenzoyl-CoA; 2,6-Dihydroxybenzoate; cis-4-Hydroxycyclohexane-1-carboxylate; 4-Oxocyclohex-2-ene-1-carboxylate; 4-Oxocyclohex-2,5-dienecarboxylate

Name of this pathway: Benzoate degradation - Allomeiothermus silvanus
KEGG pathway msv00362
Class: Metabolism > Xenobiotics biodegradation and metabolism

Related pathways
* Glycolysis / Gluconeogenesis; Citrate cycle (TCA cycle); Tyrosine metabolism; Phenylalanine metabolism; Chlorocyclohexane and chlorobenzene degradation; Aminobenzoate degradation; Folate biosynthesis
